Fatty acid beta-oxidation in Simplicispira hankyongi

Class: Lipid metabolism. Proteins placed by automatic annotation (unreviewed entries).

Member: 3-hydroxyacyl-CoA dehydrogenase (EC 1.1.1.35). Genes: D3F03_10345 (A0A398C6B6), D3F03_10275 (A0A398CAB9), D3F03_01310 (A0A398CE03)
  a (3S)-3-hydroxyacyl-CoA + NAD(+) = a 3-oxoacyl-CoA + NADH + H(+) [RHEA:22432]
Other members. Genes: D3F03_00305 (A0A398CCD4)
